Organism: Selaginella moellendorffii
Source: MapMan bin assignment (PLAZA 5.0)

Genes assigned to this bin (1):
- SMO196G0030

MapMan bin: Cell cycle organisation > cytokinesis > cell-plate formation > protein kinase (alpha-AURORA/AUR)
Identifier: 13.4.2.1
Parent bin: Cell cycle organisation > cytokinesis > cell-plate formation
